Molybdopterin biosynthesis in Nematostella vectensis

Class: Cofactor biosynthesis. Proteins placed by automatic annotation (unreviewed entries).

Member: molybdopterin synthase (EC 2.8.1.12). Genes: NEMVEDRAFT_v1g162238 (A7RSI0)
  2 [molybdopterin-synthase sulfur-carrier protein]-C-terminal-Gly-aminoethanethioate + cyclic pyranopterin phosphate + H2O = molybdopterin + 2 [molybdopterin-synthase sulfur-carrier protein]-C-terminal Gly-Gly + 2 H(+) [RHEA:26333]
Member: molybdopterin molybdotransferase (EC 2.10.1.1); molybdopterin adenylyltransferase (EC 2.7.7.75). Genes: NEMVEDRAFT_v1g171664 (A7SKS5)
  adenylyl-molybdopterin + molybdate = Mo-molybdopterin + AMP + H(+) [RHEA:35047]
  molybdopterin + ATP + H(+) = adenylyl-molybdopterin + diphosphate [RHEA:31331]
Member: cyclic pyranopterin monophosphate synthase (EC 4.6.1.17); GTP 3',8-cyclase (EC 4.1.99.22). Genes: NEMVEDRAFT_v1g90986 (A7RRV4)
  (8S)-3',8-cyclo-7,8-dihydroguanosine 5'-triphosphate = cyclic pyranopterin phosphate + diphosphate [RHEA:49580]
  GTP + AH2 + S-adenosyl-L-methionine = (8S)-3',8-cyclo-7,8-dihydroguanosine 5'-triphosphate + 5'-deoxyadenosine + L-methionine + A + H(+) [RHEA:49576]
